Pathway: RNA degradation - Yersinia massiliensis
KEGG pathway yma03018
Organism: Yersinia massiliensis (Prokaryotes > Bacteria > Enterobacteria > Yersinia)
Derived from the reference map by orthology, which does not show that the pathway is active here.
Class: Genetic Information Processing > Folding, sorting and degradation

[Genes]
DA391_04655: RNA pyrophosphohydrolase [K08311; EC 3.6.1.-]
DA391_13570: ribonuclease E [K08300; EC 3.1.26.12]
DA391_22020: ATP-dependent RNA helicase RhlB [K03732; EC 5.6.2.7]
DA391_18290: enolase [K01689; EC 4.2.1.11]
pnp (DA391_19805): polyribonucleotide nucleotidyltransferase [K00962; EC 2.7.7.8]
DA391_07335: ATP-dependent RNA helicase RhlE [K11927; EC 5.6.2.7]
DA391_20350: ribonuclease R [K12573; EC 3.1.13.1]
DA391_19790: DEAD/DEAH family ATP-dependent RNA helicase [K05592; EC 5.6.2.7]
DA391_21820: DNA helicase RecQ [K03654; EC 5.6.2.4]
rho (DA391_22010): transcription termination factor Rho [K03628]
pfkA (DA391_22410): 6-phosphofructokinase [K00850; EC 2.7.1.11]
DA391_19000: molecular chaperone DnaK [K04043]
groL (DA391_20525): chaperonin GroEL [K04077; EC 5.6.1.7]
DA391_20385: RNA chaperone Hfq [K03666]
ppk1 (DA391_06015): polyphosphate kinase 1 [K00937; EC 2.7.4.1]
DA391_18420: polynucleotide adenylyltransferase [K00970; EC 2.7.7.19]
